Organism: Kocuria marina subsp. indica. Proteins placed by automatic annotation (unreviewed entries).

Sub-pathway: (S)-malate from isocitrate
Step 2 of 2: malate synthase (EC 2.3.3.9). Genes: SAMN06296028_1055 (A0A1X7CPI8)
  glyoxylate + acetyl-CoA + H2O = (S)-malate + CoA + H(+) [RHEA:18181]

Pathway: glyoxylate cycle (carbohydrate metabolism) in Kocuria marina subsp. indica.
